Glycerophospholipid metabolism in Arcticibacter pallidicorallinus

Class: Membrane lipid metabolism. Proteins placed by automatic annotation (unreviewed entries).

Member: glycerol-3-phosphate dehydrogenase [NAD(P)(+)] (EC 1.1.1.94); glycerol-3-phosphate dehydrogenase (NAD(+)) (EC 1.1.1.8). Genes: gpsA (B0I27_102185, A0A2T0U923)
  sn-glycerol 3-phosphate + NAD(+) = dihydroxyacetone phosphate + NADH + H(+) [RHEA:11092]
  sn-glycerol 3-phosphate + NADP(+) = dihydroxyacetone phosphate + NADPH + H(+) [RHEA:11096]
